A KEGG organism pathway
Organism: Bordetella bronchialis (Prokaryotes > Bacteria > Betaproteobacteria > Bordetella)
Projected from a reference pathway through KEGG orthologs, so not all of it need apply to this organism.

Reaction sequence 1 (genes listed for only part of it)
(1) L-Glutamate => 4-Aminobutanoate. Reaction R00261. No gene is listed for this step.
(2) 4-Aminobutanoate <=> Succinate semialdehyde. 4-Aminobutanoate + Pyruvate <=> Succinate semialdehyde + L-Alanine (R10178, EC 2.6.1.96). Catalysed by 4-aminobutyrate---pyruvate transaminase: BAU06_16795.
(3) Succinate semialdehyde => Succinate. Succinate semialdehyde + NAD+ + H2O <=> Succinate + NADH + H+ (R00713, EC 1.2.1.16). Catalysed by succinate-semialdehyde dehydrogenase / glutarate-semialdehyde dehydrogenase: gabD (BAU06_02055), BAU06_02415, gabD (BAU06_03705), gabD (BAU06_12020), BAU06_13920, BAU06_13955, BAU06_18000, BAU06_25515. Alternatively: Succinate semialdehyde + NADP+ + H2O <=> Succinate + NADPH + H+ (R00714, EC 1.2.1.16, 1.2.1.79). Catalysed by succinate-semialdehyde dehydrogenase / glutarate-semialdehyde dehydrogenase: gabD, BAU06_02415, BAU06_13920, BAU06_13955, BAU06_18000, BAU06_25515.

Further reactions
L-Glutamate <=> Ammonia + 2-Oxoglutarate. L-Glutamate + NAD+ + H2O <=> 2-Oxoglutarate + Ammonia + NADH + H+ (R00243, EC 1.4.1.3). Catalysed by glutamate dehydrogenase (NAD(P)+): BAU06_14820.
L-Glutamate <=> Ammonia + 2-Oxoglutarate. L-Glutamate + NADP+ + H2O <=> 2-Oxoglutarate + Ammonia + NADPH + H+ (R00248, EC 1.4.1.13, 1.4.1.3). Catalysed by glutamate dehydrogenase (NAD(P)+): BAU06_14820; glutamate synthase (NADPH) large chain: BAU06_00930; glutamate synthase (NADPH) small chain: gltD (BAU06_00925).
L-Glutamine + 2-Oxoglutarate => L-Glutamate. 2 L-Glutamate + NADP+ <=> L-Glutamine + 2-Oxoglutarate + NADPH + H+ (R00114, EC 1.4.1.13). Catalysed by glutamate synthase (NADPH) large chain: BAU06_00930; glutamate synthase (NADPH) small chain: gltD.
L-Glutamate => L-Glutamine. ATP + L-Glutamate + Ammonia <=> ADP + Orthophosphate + L-Glutamine (R00253, EC 6.3.1.2). Catalysed by glutamine synthetase: BAU06_14495, BAU06_25720.
L-Glutamine => Ammonia + L-Glutamate. L-Glutamine + H2O <=> L-Glutamate + Ammonia (R00256, EC 6.3.5.5). Catalysed by carbamoyl-phosphate synthase large subunit: BAU06_06190; carbamoyl-phosphate synthase small subunit: BAU06_06185.
L-Glutamine => Carbamoyl phosphate. 2 ATP + L-Glutamine + HCO3- + H2O <=> 2 ADP + Orthophosphate + L-Glutamate + Carbamoyl phosphate (R00575, EC 6.3.5.5). Catalysed by carbamoyl-phosphate synthase large subunit: BAU06_06190; carbamoyl-phosphate synthase small subunit: BAU06_06185.
L-Glutamine => D-Glucosamine 6-phosphate. L-Glutamine + D-Fructose 6-phosphate <=> L-Glutamate + D-Glucosamine 6-phosphate (R00768, EC 2.6.1.16). Catalysed by glutamine---fructose-6-phosphate transaminase (isomerizing): BAU06_01090.
L-Glutamine => 5-Phosphoribosylamine. 5-Phosphoribosylamine + Diphosphate + L-Glutamate <=> L-Glutamine + 5-Phospho-alpha-D-ribose 1-diphosphate + H2O (R01072, EC 2.4.2.14). Catalysed by amidophosphoribosyltransferase: BAU06_11585.
(S)-1-Pyrroline-5-carboxylate <=> L-Glutamate. (S)-1-Pyrroline-5-carboxylate + NAD+ + 2 H2O <=> L-Glutamate + NADH + H+ (R00707, EC 1.2.1.88). Catalysed by RHH-type transcriptional regulator, proline utilization regulon repressor / proline dehydrogenase / delta 1-pyrroline-5-carboxylate dehydrogenase: putA (BAU06_16295).
(S)-1-Pyrroline-5-carboxylate <=> L-Glutamate. (S)-1-Pyrroline-5-carboxylate + NADP+ + 2 H2O <=> L-Glutamate + NADPH + H+ (R00708, EC 1.2.1.88). Catalysed by RHH-type transcriptional regulator, proline utilization regulon repressor / proline dehydrogenase / delta 1-pyrroline-5-carboxylate dehydrogenase: putA.
L-Alanine => Pyruvate. L-Alanine + Glyoxylate <=> Pyruvate + Glycine (R00369, EC 2.6.1.44). Catalysed by alanine-glyoxylate transaminase / serine-glyoxylate transaminase / serine-pyruvate transaminase: BAU06_13285.
L-Aspartate <=> Oxaloacetate. L-Aspartate + 2-Oxoglutarate <=> Oxaloacetate + L-Glutamate (R00355, EC 2.6.1.1). Catalysed by aspartate aminotransferase: BAU06_01985, BAU06_05805, BAU06_10970.
L-Asparagine => L-Aspartate. L-Asparagine + H2O <=> L-Aspartate + Ammonia (R00485, EC 3.5.1.1). Catalysed by L-asparaginase: BAU06_00210, BAU06_25730; L-asparaginase / beta-aspartyl-peptidase: BAU06_08125.
L-Aspartate <=> D-Aspartate (R00491, EC 5.1.1.13). Catalysed by aspartate racemase: BAU06_11795.
L-Aspartate => N6-(1,2-Dicarboxyethyl)-AMP. GTP + IMP + L-Aspartate <=> GDP + Orthophosphate + N6-(1,2-Dicarboxyethyl)-AMP (R01135, EC 6.3.4.4). Catalysed by adenylosuccinate synthase: BAU06_08840.
N6-(1,2-Dicarboxyethyl)-AMP => Fumarate. N6-(1,2-Dicarboxyethyl)-AMP <=> Fumarate + AMP (R01083, EC 4.3.2.2). Catalysed by adenylosuccinate lyase: BAU06_01750, BAU06_16660.
L-Aspartate => N-Carbamoyl-L-aspartate. Carbamoyl phosphate + L-Aspartate <=> Orthophosphate + N-Carbamoyl-L-aspartate (R01397, EC 2.1.3.2). Catalysed by aspartate carbamoyltransferase catalytic subunit: BAU06_09015.
L-Aspartate => N-(L-Arginino)succinate. ATP + L-Citrulline + L-Aspartate <=> AMP + Diphosphate + N-(L-Arginino)succinate (R01954, EC 6.3.4.5). Catalysed by argininosuccinate synthase: BAU06_16465.
N-(L-Arginino)succinate => Fumarate. N-(L-Arginino)succinate <=> Fumarate + L-Arginine (R01086, EC 4.3.2.1). Catalysed by argininosuccinate lyase: BAU06_12395, BAU06_15080, BAU06_22300.

The pathway described above: Alanine, aspartate and glutamate metabolism - Bordetella bronchialis
KEGG pathway bbro00250
Class: Metabolism > Amino acid metabolism
